Organism: Neorhizobium lilium. Proteins placed by automatic annotation (unreviewed entries).

Sub-pathway: XMP from xanthine
Step 1 of 1: xanthine phosphoribosyltransferase (EC 2.4.2.22); hypoxanthine phosphoribosyltransferase (EC 2.4.2.8). Genes: gpt (EPK99_06715, A0A444LK38)
  XMP + diphosphate = xanthine + 5-phospho-alpha-D-ribose 1-diphosphate [RHEA:10800]
  GMP + diphosphate = guanine + 5-phospho-alpha-D-ribose 1-diphosphate [RHEA:25424]
  IMP + diphosphate = hypoxanthine + 5-phospho-alpha-D-ribose 1-diphosphate [RHEA:17973]

Pathway: XMP biosynthesis via salvage pathway (purine metabolism) in Neorhizobium lilium.
